Protoheme biosynthesis in Leersia perrieri

Class: Porphyrin-containing compound metabolism. Proteins placed by automatic annotation (unreviewed entries).

Sub-pathway: protoheme from protoporphyrin-IX
Step 1 of 1: protoporphyrin ferrochelatase (EC 4.98.1.1). Genes: LPERR07G02830 (A0A0D9WVJ1)
  heme b + 2 H(+) = protoporphyrin IX + Fe(2+) [RHEA:22584]
